A KEGG organism pathway
Organism: Candidatus Methanomassiliicoccus intestinalis Issoire-Mx1 (Prokaryotes > Archaea > Thermoplasmatota > Methanomassiliicoccus)
The steps and any description are KEGG's general ones. This genome's genes are matched to them by orthology.

Reaction sequence 1
(1) L-Aspartate => Iminoaspartate. L-Aspartate + NAD+ <=> Iminoaspartate + NADH + H+ (R07410, EC 1.4.1.21). Catalysed by aspartate dehydrogenase: MMINT_14910. Alternatively: L-Aspartate + NADP+ <=> Iminoaspartate + NADPH + H+ (R07407, EC 1.4.1.21). Catalysed by aspartate dehydrogenase: MMINT_14910.
(2) Iminoaspartate => Quinolinate. Quinolinate + 2 H2O + Orthophosphate <=> Iminoaspartate + Glycerone phosphate (R04292, EC 2.5.1.72). Catalysed by quinolinate synthase: MMINT_12200.
(3) Quinolinate => Nicotinate D-ribonucleotide. Nicotinate D-ribonucleotide + Diphosphate + CO2 <=> Quinolinate + 5-Phospho-alpha-D-ribose 1-diphosphate (R03348, EC 2.4.2.19). Catalysed by nicotinate-nucleotide pyrophosphorylase (carboxylating): MMINT_17820.
(4) Nicotinate D-ribonucleotide <=> Deamino-NAD+. ATP + Nicotinate D-ribonucleotide <=> Diphosphate + Deamino-NAD+ (R03005, EC 2.7.7.1). Catalysed by nicotinamide-nucleotide adenylyltransferase: MMINT_15265.
(5) Deamino-NAD+ => NAD+. ATP + Deamino-NAD+ + Ammonia <=> AMP + Diphosphate + NAD+ (R00189, EC 6.3.1.5). Catalysed by NAD+ synthase: MMINT_14860.

Further reactions
* Nicotinate D-ribonucleotide <=> Nicotinate. Nicotinate D-ribonucleotide + Diphosphate + ADP + Orthophosphate <=> Nicotinate + 5-Phospho-alpha-D-ribose 1-diphosphate + ATP + H2O + H+ (R01724, EC 6.3.4.21). Catalysed by nicotinate phosphoribosyltransferase: MMINT_08070.
* Nicotinamide => Nicotinate. Nicotinamide + H2O <=> Nicotinate + Ammonia (R01268, EC 3.5.1.19). Catalysed by nicotinamidase/pyrazinamidase: MMINT_03060.
* Nicotinamide D-ribonucleotide <=> NAD+. ATP + Nicotinamide D-ribonucleotide <=> Diphosphate + NAD+ (R00137, EC 2.7.7.1). Catalysed by nicotinamide-nucleotide adenylyltransferase: MMINT_15265.
* NAD+ => NADP+. ATP + NAD+ <=> ADP + NADP+ (R00104, EC 2.7.1.23). Catalysed by NAD+ kinase: MMINT_02690.
* Nicotinamide D-ribonucleotide => Nicotinate D-ribonucleotide. Nicotinamide D-ribonucleotide + H2O <=> Nicotinate D-ribonucleotide + Ammonia (R02322, EC 3.5.1.42). Catalysed by nicotinamide-nucleotide amidase: MMINT_15260.

Name of this pathway: Nicotinate and nicotinamide metabolism - Candidatus Methanomassiliicoccus intestinalis Issoire-Mx1
KEGG pathway mer00760
Class: Metabolism > Metabolism of cofactors and vitamins
